Organism: Arabidopsis thaliana
Source: MapMan bin assignment (PLAZA 5.0)

P4-type ATPase component (12):
ACA.l, ALA1, ALA2, ALA3, AT1G17500, AT1G26130, AT1G54280, AT1G68710, AT1G72700, AT3G13900, AT3G25610, AT3G27870

Regulatory component (5):
- ALIS1 (ALA-interacting subunit 1)
- ALIS5 (ALA-interacting subunit 5)
- AT1G16360 (LEM3 (ligand-effect modulator 3) family protein / CDC50 family protein)
- AT1G54320 (LEM3 (ligand-effect modulator 3) family protein / CDC50 family protein)
- AT5G46150 (LEM3 (ligand-effect modulator 3) family protein / CDC50 family protein)

MapMan bin: Lipid metabolism > lipid trafficking > endoplasmic reticulum-plastid lipid transfer > phospholipid transverse translocation > ALA-ALIS flippase complex
Identifier: 5.8.2.1.1
Parent bin: Lipid metabolism > lipid trafficking > endoplasmic reticulum-plastid lipid transfer > phospholipid transverse translocation
Child terms with annotated genes: Lipid metabolism > lipid trafficking > endoplasmic reticulum-plastid lipid transfer > phospholipid transverse translocation > ALA-ALIS flippase complex > P4-type ATPase component ALA (12); Lipid metabolism > lipid trafficking > endoplasmic reticulum-plastid lipid transfer > phospholipid transverse translocation > ALA-ALIS flippase complex > regulatory component ALIS (5)
